Chorismate biosynthesis in Hansenula anomala

Class: Metabolic intermediate biosynthesis. Proteins placed by automatic annotation (unreviewed entries).

Sub-pathway: chorismate from D-erythrose 4-phosphate and phosphoenolpyruvate
Step 6 of 7: 3-phosphoshikimate 1-carboxyvinyltransferase (EC 2.5.1.19); 3-dehydroquinate synthase (EC 4.2.3.4); 3-dehydroquinate dehydratase (EC 4.2.1.10); shikimate dehydrogenase (NADP(+)) (EC 1.1.1.25); shikimate kinase (EC 2.7.1.71). Genes: WICANDRAFT_86575 (A0A1E3P8X0)
  3-phosphoshikimate + phosphoenolpyruvate = 5-O-(1-carboxyvinyl)-3-phosphoshikimate + phosphate [RHEA:21256]
  7-phospho-2-dehydro-3-deoxy-D-arabino-heptonate = 3-dehydroquinate + phosphate [RHEA:21968]
  3-dehydroquinate = 3-dehydroshikimate + H2O [RHEA:21096]
  shikimate + NADP(+) = 3-dehydroshikimate + NADPH + H(+) [RHEA:17737]
  shikimate + ATP = 3-phosphoshikimate + ADP + H(+) [RHEA:13121]
Step 7 of 7: chorismate synthase (EC 4.2.3.5). Genes: WICANDRAFT_25655 (A0A1E3PAE7)
  5-O-(1-carboxyvinyl)-3-phosphoshikimate = chorismate + phosphate [RHEA:21020]
